Pyridoxal 5'-phosphate salvage in Aspergillus arachidicola

Class: Cofactor metabolism. Proteins placed by automatic annotation (unreviewed entries).

Other members. Genes: AARAC_011320 (A0A2G7FPJ3), AARAC_000052 (A0A2G7FQN9)
